Pathway: Glycerophospholipid metabolism - Pectobacterium atrosepticum JG10-08
KEGG pathway patr00564
Organism: Pectobacterium atrosepticum JG10-08 (Prokaryotes > Bacteria > Enterobacteria > Pectobacterium)
Projected from a reference pathway through KEGG orthologs, so not all of it need apply to this organism.
Class: Metabolism > Lipid metabolism

Phosphatidylethanolamine (PE) biosynthesis, PA => PS => PE (module M00093, complete in this genome)
(1) Phosphatidate => CDP-diacylglycerol. CTP + Phosphatidate <=> Diphosphate + CDP-diacylglycerol (R01799, EC 2.7.7.41). Catalysed by phosphatidate cytidylyltransferase: cdsA (EV46_05305).
(2) CDP-diacylglycerol => Phosphatidylserine. CDP-diacylglycerol + L-Serine <=> CMP + Phosphatidylserine (R01800, EC 2.7.8.8). Catalysed by CDP-diacylglycerol---serine O-phosphatidyltransferase: pssA (EV46_17430).
(3) Phosphatidylserine => Phosphatidylethanolamine. Phosphatidylserine <=> Phosphatidylethanolamine + CO2 (R02055, EC 4.1.1.65). Catalysed by phosphatidylserine decarboxylase: psd (EV46_19460).

Further reactions
- 1,2-Diacyl-sn-glycerol => Phosphatidate. ATP + 1,2-Diacyl-sn-glycerol <=> ADP + Phosphatidate (R02240, EC 2.7.1.107). Catalysed by diacylglycerol kinase (ATP): EV46_02735.
- Phosphatidylcholine => 1-Acyl-sn-glycero-3-phosphocholine. Phosphatidylcholine + H2O <=> 1-Acyl-sn-glycero-3-phosphocholine + Fatty acid (R01315, EC 3.1.1.4). Catalysed by phospholipase A1/A2: EV46_20785.
- Phosphatidylcholine => 2-Acyl-sn-glycero-3-phosphocholine. Phosphatidylcholine + H2O <=> 2-Acyl-sn-glycero-3-phosphocholine + Fatty acid (R01316, EC 3.1.1.32). Catalysed by phospholipase A1/A2: EV46_20785.
- sn-Glycero-3-phosphocholine => sn-Glycerol 3-phosphate + Choline. sn-Glycero-3-phosphocholine + H2O <=> Choline + sn-Glycerol 3-phosphate (R01030, EC 3.1.4.46). Catalysed by glycerophosphoryl diester phosphodiesterase: EV46_11705, glpQ (EV46_20755), ugpQ (EV46_21500).
- sn-Glycerol 3-phosphate <=> Glycerone phosphate. sn-Glycerol 3-phosphate + NAD+ <=> Glycerone phosphate + NADH + H+ (R00842, EC 1.1.1.94). Catalysed by glycerol-3-phosphate dehydrogenase (NAD(P)+): EV46_00900.
- 1-Acyl-sn-glycerol 3-phosphate => Phosphatidate. Phosphatidate + CoA <=> 1-Acyl-sn-glycerol 3-phosphate + Acyl-CoA (R02241, EC 2.3.1.51). Catalysed by 1-acyl-sn-glycerol-3-phosphate acyltransferase: EV46_01850.
- sn-Glycerol 3-phosphate <=> Glycerone phosphate. sn-Glycerol 3-phosphate + NADP+ <=> Glycerone phosphate + NADPH + H+ (R00844, EC 1.1.1.94). Catalysed by glycerol-3-phosphate dehydrogenase (NAD(P)+): EV46_00900.
- sn-Glycerol 3-phosphate <=> Glycerone phosphate. sn-Glycerol 3-phosphate + FAD <=> Glycerone phosphate + FADH2 (R00848, EC 1.1.5.3). Catalysed by glycerol-3-phosphate dehydrogenase: glpD (EV46_20610), EV46_20735; glycerol-3-phosphate dehydrogenase subunit B: EV46_20730; glycerol-3-phosphate dehydrogenase subunit C: glpC (EV46_20725).
- sn-Glycerol 3-phosphate => 1-Acyl-sn-glycerol 3-phosphate. sn-Glycerol 3-phosphate + Acyl-CoA <=> 1-Acyl-sn-glycerol 3-phosphate + CoA (R00851, EC 2.3.1.15). Catalysed by glycerol-3-phosphate O-acyltransferase: EV46_02730.
- sn-Glycerol 3-phosphate => 1-Acyl-sn-glycerol 3-phosphate. Acyl phosphate + sn-Glycerol 3-phosphate <=> 1-Acyl-sn-glycerol 3-phosphate + Orthophosphate (R12241, EC 2.3.1.275). Catalysed by acyl phosphate:glycerol-3-phosphate acyltransferase: EV46_17820.
- Phosphatidylserine => 2-Acyl-sn-glycero-3-phosphoserine. Phosphatidylserine + H2O <=> 2-Acyl-sn-glycero-3-phosphoserine + Fatty acid (R04034, EC 3.1.1.32). Catalysed by phospholipase A1/A2: EV46_20785.
- Phosphatidylethanolamine => 1-Acyl-sn-glycero-3-phosphoethanolamine. Phosphatidylethanolamine + H2O <=> 1-Acyl-sn-glycero-3-phosphoethanolamine + Fatty acid (R02053, EC 3.1.1.4). Catalysed by phospholipase A1/A2: EV46_20785.
- sn-Glycero-3-phosphoethanolamine => Ethanolamine + sn-Glycerol 3-phosphate. sn-Glycero-3-phosphoethanolamine + H2O <=> Ethanolamine + sn-Glycerol 3-phosphate (R01470, EC 3.1.4.46). Catalysed by glycerophosphoryl diester phosphodiesterase: EV46_11705, glpQ, ugpQ.
- Phosphatidylethanolamine => 2-Acyl-sn-glycero-3-phosphoethanolamine. Phosphatidylethanolamine + H2O <=> 2-Acyl-sn-glycero-3-phosphoethanolamine + Fatty acid (R02054, EC 3.1.1.32). Catalysed by phospholipase A1/A2: EV46_20785.
- 2-Acyl-sn-glycero-3-phosphoethanolamine => Phosphatidylethanolamine. Acyl-[acyl-carrier protein] + 2-Acyl-sn-glycero-3-phosphoethanolamine <=> Acyl-carrier protein + Phosphatidylethanolamine (R04864, EC 2.3.1.40). Catalysed by acyl-[acyl-carrier-protein]-phospholipid O-acyltransferase / long-chain-fatty-acid--[acyl-carrier-protein] ligase: EV46_18075.
- CDP-diacylglycerol => Phosphatidate. CDP-diacylglycerol + H2O <=> CMP + Phosphatidate (R01797, EC 3.6.1.26). Catalysed by CDP-diacylglycerol pyrophosphatase: EV46_07885.
- CDP-diacylglycerol => Phosphatidylglycerophosphate. CDP-diacylglycerol + sn-Glycerol 3-phosphate <=> CMP + Phosphatidylglycerophosphate (R01801, EC 2.7.8.5). Catalysed by CDP-diacylglycerol---glycerol-3-phosphate 3-phosphatidyltransferase: EV46_14110.
- Phosphatidylglycerophosphate => Phosphatidylglycerol. Phosphatidylglycerophosphate + H2O <=> Phosphatidylglycerol + Orthophosphate (R02029, EC 3.1.3.27). Catalysed by phosphatidylglycerophosphatase A: EV46_05695; phosphatidylglycerophosphatase B: EV46_09345; phosphatidylglycerophosphatase C: EV46_16170.

Other genes on the map
- EV46_20765: lysophospholipase L2 [K01048; EC 3.1.1.5]

Compounds on the reference map, across all species
Acyl-CoA; L-Serine; Acetaldehyde; sn-Glycerol 3-phosphate; Glycerone phosphate; Choline; Phosphatidylcholine; Ethanolamine; CDP-diacylglycerol; CDP-choline; Phosphatidylglycerol; Ethanolamine phosphate; Phosphatidylethanolamine; Phosphatidate; CDP-glycerol; CDP-ethanolamine; Choline phosphate; sn-Glycerol 1-phosphate; 1,2-Diacyl-sn-glycerol; sn-Glycero-3-phosphocholine; 1-Acyl-sn-glycerol 3-phosphate; 1-Phosphatidyl-D-myo-inositol; N-Methylethanolamine phosphate; sn-Glycero-3-phosphoethanolamine; Phosphatidyl-N-methylethanolamine; Acetylcholine; Phosphatidylserine; Acylglycerone phosphate; 1-Acylglycerophosphoinositol; L-Serine-phosphoethanolamine; Phosphatidylglycerophosphate; 2-Acyl-sn-glycerol 3-phosphate; 1-Acyl-sn-glycero-3-phosphocholine; 2-Acyl-sn-glycero-3-phosphocholine; Phosphatidyl-N-dimethylethanolamine; 1-Acyl-sn-glycero-3-phosphoethanolamine; 3-(O-Geranylgeranyl)-sn-glycerol 1-phosphate; 2,3-Bis-(O-geranylgeranyl)-sn-glycerol 1-phosphate; 2-Acyl-sn-glycero-3-phosphoethanolamine; 2-Acyl-sn-glycero-3-phosphoserine; Aminoacyl-phosphatidylglycerol; Cardiolipin; Triethanolamine; Diethanolamine; Phosphodimethylethanolamine; CDP-2,3-bis-(O-geranylgeranyl)-sn-glycerol; 1-Acyl-sn-glycero-3-phosphoserine; 1-Acyl-sn-glycero-3-phosphoglycerol; Monolysocardiolipin; Diacylglycerylhomoserine; Diacylglyceryl-N,N,N-trimethylhomoserine; 2,3-Bis-(O-geranylgeranyl)-sn-glycero-1-phospho-L-serine; 2,3-Bis-(O-phytanyl)-sn-glycerol 1-phosphate; Heptaprenylglyceryl phosphate; Heptaprenylglycerol; Diacetylheptaprenylglycerol

Modules complete in this genome
- Phosphatidylethanolamine (PE) biosynthesis, PA => PS => PE (M00093)

Related pathways
- Glycolysis / Gluconeogenesis; Glycine, serine and threonine metabolism; Glycerolipid metabolism; Inositol phosphate metabolism; Ether lipid metabolism; Pyruvate metabolism
